# Brast02G372100 targets

Organism: Brachypodium stacei
Source: PlantRegMap
Method: promoter motif matches that lie in conserved elements or pass the FunTFBS conservation filter

Targets with a functional binding site (FunTFBS) (2):
Brast09G068200, Brast09G068300

Targets with a motif in a conserved element (4):
Brast01G135200, Brast01G338400, Brast02G077600, Brast04G130800
